MapMan bin: Phytohormone action > signalling peptides > NCRP (non-cysteine-rich-peptide) category > GLV/RGF/CLEL-peptide activity > RGF-precursor polypeptide
Species: Daucus carota
Database: MapMan bin assignment (PLAZA 5.0)
Identifier: 11.10.1.8.1
Parent bin: Phytohormone action > signalling peptides > NCRP (non-cysteine-rich-peptide) category > GLV/RGF/CLEL-peptide activity

Genes assigned to this bin (13):
DCAR_004946 DCAR_006823 DCAR_010186 DCAR_014921 DCAR_017766 DCAR_018106 DCAR_022361 DCAR_022362 DCAR_023728 DCAR_026688 DCAR_027783 DCAR_029875 DCAR_029878
